A KEGG organism pathway
Organism: Streptomyces finlayi (Prokaryotes > Bacteria > Actinomycetota > Streptomyces)
The steps and any description are KEGG's general ones. This genome's genes are matched to them by orthology.

Reaction sequence 1:
(1) L-Ornithine <=> L-Glutamate 5-semialdehyde. L-Ornithine + 2-Oxoglutarate <=> L-Glutamate 5-semialdehyde + L-Glutamate (R00667, EC 2.6.1.13). Catalysed by ornithine--oxo-acid transaminase: F0344_02670, rocD (F0344_06615), rocD (F0344_13305).
(2) L-Glutamate 5-semialdehyde <=> (S)-1-Pyrroline-5-carboxylate. L-Glutamate 5-semialdehyde <=> (S)-1-Pyrroline-5-carboxylate + H2O (R03314). Non-enzymatic.
(3) (S)-1-Pyrroline-5-carboxylate <=> L-Proline. L-Proline + NAD+ <=> (S)-1-Pyrroline-5-carboxylate + NADH + H+ (R01248, EC 1.5.1.2). Catalysed by pyrroline-5-carboxylate reductase: proC (F0344_20485). Alternatively: L-Proline + NADP+ <=> (S)-1-Pyrroline-5-carboxylate + NADPH + H+ (R01251, EC 1.5.1.2). Catalysed by pyrroline-5-carboxylate reductase: proC.
(4) L-Proline => (S)-1-Pyrroline-5-carboxylate. L-Proline + Quinone <=> (S)-1-Pyrroline-5-carboxylate + Hydroquinone (R01253, EC 1.5.5.2). Catalysed by proline dehydrogenase: F0344_09220, F0344_34755.

Reaction sequence 2:
(1) L-Glutamate => L-Glutamyl 5-phosphate. ATP + L-Glutamate <=> ADP + L-Glutamyl 5-phosphate (R00239, EC 2.7.2.11). Catalysed by glutamate 5-kinase: F0344_25090.
(2) L-Glutamyl 5-phosphate => L-Glutamate 5-semialdehyde. L-Glutamate 5-semialdehyde + Orthophosphate + NADP+ <=> L-Glutamyl 5-phosphate + NADPH + H+ (R03313, EC 1.2.1.41). Catalysed by glutamate-5-semialdehyde dehydrogenase: F0344_25100.
(3) L-Glutamate 5-semialdehyde <=> (S)-1-Pyrroline-5-carboxylate. L-Glutamate 5-semialdehyde <=> (S)-1-Pyrroline-5-carboxylate + H2O (R03314). Non-enzymatic.
(4) (S)-1-Pyrroline-5-carboxylate <=> L-Proline. Reaction R01251 (proC), as in step 3 of reaction sequence 1.

Further reactions:
- S-Adenosylmethioninamine + Putrescine => Spermidine. S-Adenosylmethioninamine + Putrescine <=> 5'-Methylthioadenosine + Spermidine (R01920, EC 2.5.1.16). Catalysed by spermidine synthase: F0344_18905.
- N4-Acetylaminobutanal => 4-Acetamidobutanoate. N4-Acetylaminobutanal + NAD+ + H2O <=> 4-Acetamidobutanoate + NADH + H+ (R05050, EC 1.2.1.3). Catalysed by aldehyde dehydrogenase (NAD+): F0344_12870, F0344_20130, F0344_26720, F0344_29880, F0344_31245.
- L-Arginine <=> Guanidinoacetate. L-Arginine + Glycine <=> L-Ornithine + Guanidinoacetate (R00565, EC 2.1.4.1). Catalysed by glycine amidinotransferase: F0344_25945.
- L-Glutamate 5-semialdehyde => L-Glutamate. L-Glutamate 5-semialdehyde + NADP+ + H2O <=> L-Glutamate + NADPH + H+ (R13148, EC 1.2.1.88). Catalysed by 1-pyrroline-5-carboxylate dehydrogenase: pruA (F0344_09215).
- L-Arginine => L-Ornithine. L-Arginine + 2 H2O <=> L-Ornithine + CO2 + 2 Ammonia (R13308, EC 3.5.3.27). Catalysed by arginine dihydrolase: F0344_06610.
- 4-Guanidinobutanamide => 4-Guanidinobutanoate. 4-Guanidinobutanamide + H2O <=> 4-Guanidinobutanoate + Ammonia (R03180, EC 3.5.1.4). Catalysed by amidase: F0344_04050, F0344_07605, F0344_24360.
- 4-Aminobutanoate => 4-Guanidinobutanoate. L-Arginine + 4-Aminobutanoate <=> L-Ornithine + 4-Guanidinobutanoate (R01989, EC 2.1.4.1). Catalysed by glycine amidinotransferase: F0344_25945.
- Agmatine => N-Carbamoylputrescine. Agmatine + H2O <=> N-Carbamoylputrescine + Ammonia (R01416, EC 3.5.3.12). Catalysed by agmatine deiminase: F0344_09180.
- 4-Aminobutyraldehyde => 4-Aminobutanoate. 4-Aminobutyraldehyde + NADP+ + H2O <=> 4-Aminobutanoate + NADPH + H+ (R01986, EC 1.2.1.3). Catalysed by aldehyde dehydrogenase (NAD+): F0344_12870, F0344_20130, F0344_26720, F0344_29880, F0344_31245.
- 4-Aminobutyraldehyde => 4-Aminobutanoate. 4-Aminobutyraldehyde + NAD+ + H2O <=> 4-Aminobutanoate + NADH + H+ (R02549, EC 1.2.1.3). Catalysed by aldehyde dehydrogenase (NAD+): F0344_12870, F0344_20130, F0344_26720, F0344_29880, F0344_31245.
- Creatinine => N-Methylhydantoin. Creatinine + H2O <=> N-Methylhydantoin + Ammonia (R02922, EC 3.5.4.21). Catalysed by cytosine/creatinine deaminase: F0344_14110.
- L-Glutamate 5-semialdehyde => L-Glutamate. L-Glutamate 5-semialdehyde + NAD+ + H2O <=> L-Glutamate + NADH + H+ (R00245, EC 1.2.1.88). Catalysed by 1-pyrroline-5-carboxylate dehydrogenase: pruA.
- (S)-1-Pyrroline-5-carboxylate => L-Glutamate. (S)-1-Pyrroline-5-carboxylate + NAD+ + 2 H2O <=> L-Glutamate + NADH + H+ (R00707, EC 1.2.1.88). Catalysed by 1-pyrroline-5-carboxylate dehydrogenase: pruA.
- L-1-Pyrroline-3-hydroxy-5-carboxylate => Hydroxyproline. Hydroxyproline + NAD+ <=> L-1-Pyrroline-3-hydroxy-5-carboxylate + NADH + H+ (R03291, EC 1.5.1.2). Catalysed by pyrroline-5-carboxylate reductase: proC.
- L-1-Pyrroline-3-hydroxy-5-carboxylate => Hydroxyproline. Hydroxyproline + NADP+ <=> L-1-Pyrroline-3-hydroxy-5-carboxylate + NADPH + H+ (R03293, EC 1.5.1.2). Catalysed by pyrroline-5-carboxylate reductase: proC.
- L-4-Hydroxyglutamate semialdehyde => L-erythro-4-Hydroxyglutamate. L-erythro-4-Hydroxyglutamate + NADH + H+ <=> L-4-Hydroxyglutamate semialdehyde + NAD+ + H2O (R05051, EC 1.2.1.88). Catalysed by 1-pyrroline-5-carboxylate dehydrogenase: pruA.
- L-erythro-4-Hydroxyglutamate => (4R)-4-Hydroxy-2-oxoglutarate. L-erythro-4-Hydroxyglutamate + 2-Oxoglutarate <=> (4R)-4-Hydroxy-2-oxoglutarate + L-Glutamate (R05052, EC 2.6.1.1). Catalysed by aspartate aminotransferase: F0344_14060.
- L-1-Pyrroline-3-hydroxy-5-carboxylate => L-erythro-4-Hydroxyglutamate. L-1-Pyrroline-3-hydroxy-5-carboxylate + NAD+ + 2 H2O <=> L-erythro-4-Hydroxyglutamate + NADH + H+ (R04444, EC 1.2.1.88). Catalysed by 1-pyrroline-5-carboxylate dehydrogenase: pruA.
- L-1-Pyrroline-3-hydroxy-5-carboxylate => L-erythro-4-Hydroxyglutamate. L-1-Pyrroline-3-hydroxy-5-carboxylate + NADP+ + 2 H2O <=> L-erythro-4-Hydroxyglutamate + NADPH + H+ (R04445, EC 1.2.1.88). Catalysed by 1-pyrroline-5-carboxylate dehydrogenase: pruA.
- L-Proline <=> D-Proline (R01255, EC 5.1.1.4). Catalysed by proline racemase: F0344_26595.
- D-Proline => 1-Pyrroline-2-carboxylate. D-Proline + Oxygen <=> 1-Pyrroline-2-carboxylate + Hydrogen peroxide (R02894, EC 1.4.3.3). Catalysed by D-amino-acid oxidase: F0344_02810.
- Peptide => L-Proline. Peptide + H2O <=> L-Proline + Peptide (R00135, EC 3.4.11.5). Catalysed by proline iminopeptidase: pip (F0344_15040).

Other genes on the map:
- speB (F0344_23540): agmatinase [K25365; EC 3.5.3.7, 3.5.3.10]

This pathway is Arginine and proline metabolism - Streptomyces finlayi.
KEGG pathway sfiy00330
Class: Metabolism > Amino acid metabolism

Modules complete in this genome:
- Proline biosynthesis, glutamate => proline (M00015)
- Proline degradation, proline => glutamate (M00970)
- Proline metabolism (M00972)
